# Autophagy - other - Brettanomyces nanus
KEGG pathway bnn04136
Organism: Brettanomyces nanus (Eukaryotes > Fungi > Ascomycetes > Pichiomycetes)
Projected from a reference pathway through KEGG orthologs, so not all of it need apply to this organism.
Class: Cellular Processes > Transport and catabolism

Interactions and regulation (reference wiring, genes placed by orthology)
  FOA43_003960 [RAPTOR] binds FOA43_003122 [MTOR].
  FOA43_003122 [MTOR] binds LST8.
  The complex of FOA43_003960 [RAPTOR] + FOA43_003122 [MTOR] + LST8 inhibits the complex of ATG1 + FOA43_001150 [ATG13] + FOA43_002966 [ATG11] + FOA43_000052 [ATG101] by phosphorylation.
  The complex of FOA43_003960 [RAPTOR] + FOA43_003122 [MTOR] + LST8 activates FOA43_000410 [IGBP1].
  FOA43_000410 [IGBP1] activates PPH22.
  PPH22 inhibits the complex of ATG1 + FOA43_001150 [ATG13] + FOA43_002966 [ATG11] + FOA43_000052 [ATG101] by dephosphorylation.
  ATG1 activates FOA43_001150 [ATG13].
  FOA43_001150 [ATG13] binds FOA43_000052 [ATG101] and FOA43_002966 [ATG11].
  FOA43_002966 [ATG11] binds FOA43_000052 [ATG101].
  FOA43_001896 [PIK3C3] activates 1-Phosphatidyl-D-myo-inositol by phosphorylation.
  ATG12 indirectly activates ATG8.
  ATG12 activates FOA43_000116 [ATG3].
  FOA43_000116 [ATG3] activates ATG8.
  FOA43_000348 [ATG4] activates ATG8.
  FOA43_000348 [ATG4] inhibits the complex of ATG8 + Phosphatidylethanolamine.
  ATG7 activates ATG12 and ATG8.

Genes
  FOA43_003960: uncharacterized protein [K07204]
  FOA43_003122: uncharacterized protein [K07203; EC 2.7.11.1]
  LST8 (FOA43_001931): TOR complex subunit lst8 [K08266]
  ATG1 (FOA43_003666): Serine/threonine-protein kinase [K08269; EC 2.7.11.1]
  FOA43_001150: uncharacterized protein [K08331]
  FOA43_000052: uncharacterized protein [K19730]
  FOA43_002966: uncharacterized protein [K08330]
  FOA43_000410: uncharacterized protein [K17606]
  PPH22 (FOA43_000186): phosphoprotein phosphatase 2A catalytic subunit pph22 [K04382; EC 3.1.3.16]
  FOA43_002045: uncharacterized protein [K17907]
  FOA43_001863: uncharacterized protein [K17906]
  FOA43_000834: uncharacterized protein [K17908]
  FOA43_001761: uncharacterized protein [K17908]
  FOA43_002268: uncharacterized protein [K08334]
  FOA43_001896: uncharacterized protein [K00914; EC 2.7.1.137]
  FOA43_000381: uncharacterized protein [K08333; EC 2.7.11.1]
  ATG12 (FOA43_004047): Ubiquitin-like protein [K08336]
  ATG7 (FOA43_000676): Autophagy protein 7 [K08337]
  FOA43_000116: uncharacterized protein [K08343]
  ATG8 (FOA43_002348): ubiquitin-like protein atg8 [K08341]
  FOA43_000348: uncharacterized protein [K08342; EC 3.4.22.-]
